AGORA2 Lactobacillus algidus DSM 15638: Lysine metabolism
Organism: Lactobacillus algidus DSM 15638
3 reactions and 2 genes.
Reactions are grouped by the subsystem they have in other AGORA2 strains.

1. N-acetyl-L,L-diaminopimelate deacetylase (DAPDA), EC 3.5.1.47
   H2O + N6-Acetyl-LL-2,6-diaminoheptanedioate ⇌ LL-2,6-Diaminoheptanedioate + Acetate  (cytoplasm)
   Genes: FC66_RS06555

2. diaminopimelate epimerase (DAPE), EC 5.1.1.7
   LL-2,6-Diaminoheptanedioate ⇌ meso-2,6-Diaminoheptanedioate  (cytoplasm)
   Genes: FC66_RS02945

3. L-2-Amino-6-oxopimelate conversion to 2,3,4,5-Tetrahydrodipicolinate (spontaneous) (L2A6ODs)
   L-2-Amino-6-oxopimelate → H2O + H+ + 2,3,4,5-Tetrahydrodipicolinate  (cytoplasm)